One subsystem of EMBL GEMs Alkalitalea saponilacus SC BZ SP2, a genome-scale metabolic model of Alkalitalea saponilacus SC BZ SP2: 6 reactions and 2 genes.
The model file names no subsystems; reactions are grouped by the subsystem or pathway that their identifiers have in BiGG, VMH, KEGG or MetaCyc, so a group may be only a fragment of its pathway.

reaction | equation | compartment | EC | gene rule | PMID
Hydrolysis of galactomannan (extracellular) | 149 H2O + Galactomannan (n=600 repeat units mannose, alpha-1,4 man) -> 150 Galactomannan(n=4 repeat units mannose, alpha-1,4 man) | extracellular space | - | WP_079558138.1 | -
Hydrolysis of galactomannan (extracellular) | 99 H2O + Galactomannan (n=600 repeat units mannose, alpha-1,4 man) -> 100 Galactomannan(n=6 repeat units mannose, alpha-1,4 man) | extracellular space | - | WP_079558138.1 | -
Hydrolysis of galactomannan (extracellular) | 124 H2O + Galactomannan (n=600 repeat units mannose, alpha-1,4 man) -> 75 Galactomannan(n=4 repeat units mannose, alpha-1,4 man) + 50 Galactomannan(n=6 repeat units mannose, alpha-1,4 man) | extracellular space | - | WP_079558138.1 | -
Mannase | H2O + Mannotetraose -> D-Mannose + Mannotriose (beta-1,4) | cytosol | - | WP_079556063.1 | -
Mannase | H2O + Mannotriose (beta-1,4) -> D-Mannose + Mannobiose (beta-1,4) | cytosol | - | WP_079556063.1 | -
Mannase | H2O + Mannobiose (beta-1,4) -> 2 D-Mannose | cytosol | - | WP_079556063.1 | -

Genes: WP_079558138.1, WP_079556063.1

Subsystem: Mannan Metabolism